FMN biosynthesis in Sphingobacterium paludis

Class: Cofactor biosynthesis. Proteins placed by automatic annotation (unreviewed entries).

Sub-pathway: FMN from riboflavin (ATP route)
Step 1 of 1: riboflavin kinase (EC 2.7.1.26); FAD synthase (EC 2.7.7.2). Genes: B0I21_105162 (A0A4R7CXL7)
  riboflavin + ATP = FMN + ADP + H(+) [RHEA:14357]
  FMN + ATP + H(+) = FAD + diphosphate [RHEA:17237]
